Multi-process regulation > G-protein-dependent signalling > heterotrimeric G-protein complex
Miscanthus sinensis, MapMan bin assignment (PLAZA 5.0)

Identifier: 27.9.2
Parent bin: Multi-process regulation > G-protein-dependent signalling
Child terms with annotated genes: Multi-process regulation > G-protein-dependent signalling > heterotrimeric G-protein complex > canonical component alpha (GPA) (2); Multi-process regulation > G-protein-dependent signalling > heterotrimeric G-protein complex > non-canonical component alpha (XLG) (6); Multi-process regulation > G-protein-dependent signalling > heterotrimeric G-protein complex > component beta (2); Multi-process regulation > G-protein-dependent signalling > heterotrimeric G-protein complex > component gamma (8)

Multi-process regulation > G-protein-dependent signalling > heterotrimeric G-protein complex > canonical component alpha (GPA) (2):
- Misin02G456100
- Misin01G462400

Multi-process regulation > G-protein-dependent signalling > heterotrimeric G-protein complex > non-canonical component alpha (XLG) (6):
- Misin07G003700
- Misin14G141800
- Misin15G161200
- Misin18G019600
- Misin19G011300
- MisinT361500

Multi-process regulation > G-protein-dependent signalling > heterotrimeric G-protein complex > component beta (2):
Misin01G130500 Misin02G125200

Multi-process regulation > G-protein-dependent signalling > heterotrimeric G-protein complex > component gamma (8):
- Misin01G137700
- Misin01G322000
- Misin02G137600
- Misin02G312600
- Misin03G181300
- Misin04G202000
- Misin07G033800
- Misin08G032400
